Chlorocyclohexane and chlorobenzene degradation in Bradyrhizobium sp. S23321
Subsystem of Path2Models BMID000000141556, a genome-scale metabolic model of Bradyrhizobium sp. S23321. It holds 12 reactions and 12 genes.
The model assigns no subsystems; reactions are grouped by the KEGG pathway of their KEGG reaction, so a group may be only a fragment of its pathway. Arrows are two-way because the pipeline did not curate directions.

reaction | equation | compartment | EC | gene rule | PMID
MNXR60298_i: 4-carboxymethylenebut-2-en-4-olide lactonohydrolase | H2O + trans-dienelactone <=> H(+) + maleylacetate | intracellular | 3.1.1.45 | S23_14310 or S23_46100 or S23_55000 or S23_60670 or S23_69470 | -
MNXR10798_i: 4-Carboxymethylenebut-2-en-4-olide lactonohydrolase | H2O + 4-carboxylatomethylenebut-2-en-4-olide <=> H(+) + maleylacetate | intracellular | 3.1.1.45 | S23_14310 or S23_46100 or S23_55000 or S23_60670 or S23_69470 | -
MNXR60296_i: 4-carboxymethylenebut-2-en-4-olide lactonohydrolase | H2O + 2,5-dichloro-trans-dienelactone <=> H(+) + 2,5-dichloro-4-oxohex-2-enedioate(2-) | intracellular | 3.1.1.45 | S23_14310 or S23_46100 or S23_55000 or S23_60670 or S23_69470 | -
MNXR16163_i: R05511 | H2O + cis-2-chloro-4-carboxylatomethylenebut-2-en-1,4-olide <=> H(+) + 2-chloromaleylacetate | intracellular | 3.1.1.45 | S23_14310 or S23_46100 or S23_55000 or S23_60670 or S23_69470 | -
MNXR41879_i: R05406 | H(+) + 5-Chloro-2-hydroxymuconic semialdehyde <=> 4-chlorocatechol + dioxygen | intracellular | 1.13.11.2 | S23_44230 | -
MNXR7517_i: benzene,NADH:oxygene 1,2-oxidoreductase | H(+) + NADH(2-) + benzene + dioxygen <=> cis-1,2-dihydrobenzene-1,2-diol + NAD(+) | intracellular | 1.14.12.3 | S23_51680 | -
MNXR16113_i: R05446 | H2O + Cl(-) + 5-chlorohydroxyquinol + 2 NAD(+) <=> H(+) + 2 NADH(2-) + 2,5-dichloro-p-quinol + dioxygen | intracellular | 1.14.13.- | S23_51680 | -
MNXR15983_i: Resorcinol,NADPH:oxogen oxidoreductase (2-hydroxylating) | H2O + NADP(+) + benzene-1,2,4-triol <=> H(+) + dioxygen + resorcinol + NADPH | intracellular | 1.14.13.7 | S23_40400 | -
MNXR16060_i: R05390 | H(+) + 3-chloro-cis,cis-muconate(2-) <=> CO(2) + Cl(-) + protoanemonin | intracellular | 5.5.1.1 | S23_66510 | -
MNXR41907_i: Protoanemonin lactonohydrolase | H2O + protoanemonin <=> H(+) + cis-Acetylacrylate | intracellular | 3.1.1.45 | S23_14310 or S23_46100 or S23_55000 or S23_60670 or S23_69470 | -
MNXR9912_i: Chloroacetic acid halidohydrolase | H(+) + glycolate + Cl(-) <=> chloroacetate + H2O | intracellular | 3.8.1.10, 3.8.1.2, 3.8.1.3, 3.8.1.9 | S23_61290 or S23_39160 or S23_61850 | -
MNXR61046_i: 2,3,5-trichlorodienelactone lactonohydrolase | H2O + 2,3,5-Trichlorodienelactone <=> H(+) + 2,3,5-trichloromaleylacetic acid | intracellular | 3.1.1.45 | S23_14310 or S23_46100 or S23_55000 or S23_60670 or S23_69470 | -